A KEGG organism pathway
Organism: Halapricum desulfuricans (Prokaryotes > Archaea > Methanobacteriota > Halapricum)
Projected from a reference pathway through KEGG orthologs, so not all of it need apply to this organism.

Reactions:
  L-Selenocysteine => L-Alanine + Hydrogen selenide. L-Selenocysteine + Reduced acceptor <=> Hydrogen selenide + L-Alanine + Acceptor (R03599, EC 4.4.1.16). Catalysed by cysteine desulfurase / selenocysteine lyase: csdA (HSR122_0278).
  Selenohomocysteine => L-Selenomethionine. Selenohomocysteine + 5-Methyltetrahydropteroyltri-L-glutamate <=> L-Selenomethionine + Tetrahydropteroyltri-L-glutamate (R09365, EC 2.1.1.14). Catalysed by 5-methyltetrahydropteroyltriglutamate--homocysteine methyltransferase: metE (HSR122_0022), metE2 (HSR122_0023).
  L-Selenomethionine => Selenomethionyl-tRNA(Met). ATP + L-Selenomethionine + tRNA(Met) <=> AMP + Diphosphate + Selenomethionyl-tRNA(Met) (R04773, EC 6.1.1.10). Catalysed by methionyl-tRNA synthetase: metG (HSR122_2009).
  Selenite => Hydrogen selenide. Hydrogen selenide + 3 NADP+ + 3 H2O <=> Selenite + 3 NADPH + 5 H+ (R03596, EC 1.8.1.9). Catalysed by thioredoxin reductase (NADPH): trxB2 (HSR122_2047), trxB3 (HSR122_2148), trxB4 (HSR122_2256).
  Methylselenic acid => Methaneselenol. 2 NADPH + 2 H+ + Methylselenic acid <=> 2 NADP+ + 2 H2O + Methaneselenol (R09372, EC 1.8.1.9). Catalysed by thioredoxin reductase (NADPH): trxB2, trxB3, trxB4.

This pathway is Selenocompound metabolism - Halapricum desulfuricans.
KEGG pathway hds00450
Class: Metabolism > Metabolism of other amino acids
